Carbohydrate metabolism > trehalose metabolism > trehalose-6-phosphate phosphatase
Digitaria exilis, MapMan bin assignment (PLAZA 5.0)

Identifier: 3.3.2
Parent bin: Carbohydrate metabolism > trehalose metabolism

Genes assigned to this bin (23):
Dexi2B01G0025440, Dexi4B01G0009060, Dexi9B01G0032700, DexiUA01G0021970, Dexi2A01G0033780, Dexi2B01G0032520, Dexi9A01G0033880, Dexi1A01G0022440, Dexi2B01G0015160, Dexi1A01G0028880, Dexi2A01G0016170, Dexi3A01G0005360, Dexi2B01G0032530, Dexi4A01G0008670, Dexi9A01G0029430, Dexi9B01G0028270, DexiUA01G0017290, Dexi6A01G0012940, Dexi1B01G0026580, Dexi1B01G0021370, DexiUA01G0022000, Dexi6B01G0011130, Dexi3B01G0005350
